MapMan bin: Cell cycle organisation > mitosis and meiosis > sister chromatid separation > spindle assembly checkpoint machinery
Species: Lotus japonicus
Database: MapMan bin assignment (PLAZA 5.0)
Identifier: 13.3.4.5
Parent bin: Cell cycle organisation > mitosis and meiosis > sister chromatid separation
Child terms with annotated genes: Cell cycle organisation > mitosis and meiosis > sister chromatid separation > spindle assembly checkpoint machinery > mitotic checkpoint kinase (BUB1) (1); Cell cycle organisation > mitosis and meiosis > sister chromatid separation > spindle assembly checkpoint machinery > checkpoint protein (BUB3) (2); Cell cycle organisation > mitosis and meiosis > sister chromatid separation > spindle assembly checkpoint machinery > checkpoint protein (MAD1) (1); Cell cycle organisation > mitosis and meiosis > sister chromatid separation > spindle assembly checkpoint machinery > checkpoint protein (MAD2) (1); Cell cycle organisation > mitosis and meiosis > sister chromatid separation > spindle assembly checkpoint machinery > checkpoint protein (MAD3/BUBR1) (2); Cell cycle organisation > mitosis and meiosis > sister chromatid separation > spindle assembly checkpoint machinery > mitotic checkpoint kinase (MPS1) (1); Cell cycle organisation > mitosis and meiosis > sister chromatid separation > spindle assembly checkpoint machinery > checkpoint protein (TANMEI) (1); Cell cycle organisation > mitosis and meiosis > sister chromatid separation > spindle assembly checkpoint machinery > checkpoint protein (RAD17) (2)

Cell cycle organisation > mitosis and meiosis > sister chromatid separation > spindle assembly checkpoint machinery > mitotic checkpoint kinase (BUB1) (1):
- Lj3g0015664

Cell cycle organisation > mitosis and meiosis > sister chromatid separation > spindle assembly checkpoint machinery > checkpoint protein (BUB3) (2):
Lj1g0013878, Lj2g0021373

Cell cycle organisation > mitosis and meiosis > sister chromatid separation > spindle assembly checkpoint machinery > checkpoint protein (MAD1) (1):
Lj4g0014586

Cell cycle organisation > mitosis and meiosis > sister chromatid separation > spindle assembly checkpoint machinery > checkpoint protein (MAD2) (1):
- Lj6g0000646

Cell cycle organisation > mitosis and meiosis > sister chromatid separation > spindle assembly checkpoint machinery > checkpoint protein (MAD3/BUBR1) (2):
- Lj6g0022014
- Lj2g0017318

Cell cycle organisation > mitosis and meiosis > sister chromatid separation > spindle assembly checkpoint machinery > mitotic checkpoint kinase (MPS1) (1):
Lj1g0001137

Cell cycle organisation > mitosis and meiosis > sister chromatid separation > spindle assembly checkpoint machinery > checkpoint protein (TANMEI) (1):
Lj1g0012079

Cell cycle organisation > mitosis and meiosis > sister chromatid separation > spindle assembly checkpoint machinery > checkpoint protein (RAD17) (2):
Lj1g0022360, Lj1g0018898
